MapMan bin: Cell cycle organisation > mitosis and meiosis > metaphase to anaphase transition
Species: Triticum aestivum
Database: MapMan bin assignment (PLAZA 5.0)
Identifier: 13.3.3
Parent bin: Cell cycle organisation > mitosis and meiosis
Child terms with annotated genes: Cell cycle organisation > mitosis and meiosis > metaphase to anaphase transition > Anaphase-Promoting Complex/Cyclosome (APC/C)-dependent ubiquitination (64)

Cell cycle organisation > mitosis and meiosis > metaphase to anaphase transition > Anaphase-Promoting Complex/Cyclosome (APC/C)-dependent ubiquitination (64):
LOC123045739 LOC123045800 LOC123046569 LOC123052788 LOC123053607 LOC123053682 LOC123054432 LOC123061082 LOC123063682 LOC123065265 LOC123069631 LOC123069670 LOC123072828 LOC123078155 LOC123080994 LOC123085227 LOC123085644 LOC123092842 LOC123093764 LOC123097703 LOC123098128 LOC123099000 LOC123100039 LOC123102036 LOC123103539
LOC123104221 LOC123105659 LOC123107694 LOC123110150 LOC123111754 LOC123112471 LOC123112664 LOC123113977 LOC123119177 LOC123121318 LOC123121982 LOC123123477 LOC123127550 LOC123127951 LOC123128097 LOC123129112 LOC123131990 LOC123134908 LOC123137162 LOC123137679 LOC123137883 LOC123138744 LOC123144667 LOC123145048 LOC123145186
LOC123145810 LOC123145995 LOC123148430 LOC123150681 LOC123155809 LOC123164325 LOC123177691 LOC123180505 LOC123181731 LOC123189506 LOC123190301 LOC123191219 TraesCS1D03G0766900 TraesCS6A03G0165700
